Organism: Brucella grignonensis. Proteins placed by automatic annotation (unreviewed entries).

Sub-pathway: UDP-N-acetyl-alpha-D-glucosamine from N-acetyl-alpha-D-glucosamine 1-phosphate
Step 1 of 1: UDP-N-acetylglucosamine diphosphorylase (EC 2.7.7.23); glucosamine-1-phosphate N-acetyltransferase (EC 2.3.1.157). Genes: glmU (CEV33_3956, A0A256FRW9)
  N-acetyl-alpha-D-glucosamine 1-phosphate + UTP + H(+) = UDP-N-acetyl-alpha-D-glucosamine + diphosphate [RHEA:13509]
  alpha-D-glucosamine 1-phosphate + acetyl-CoA = N-acetyl-alpha-D-glucosamine 1-phosphate + CoA + H(+) [RHEA:13725]

Pathway: UDP-N-acetyl-alpha-D-glucosamine biosynthesis (nucleotide-sugar biosynthesis) in Brucella grignonensis.
